Organism: Streptomyces wuyuanensis. Proteins placed by automatic annotation (unreviewed entries).

Sub-pathway: sn-glycerol 3-phosphate from glycerol
Step 1 of 1: glycerol kinase (EC 2.7.1.30). Genes: glpK (SAMN05444921_114133, A0A1G9WQN5), glpK (SAMN05444921_11711, A0A1G9XXK3)
  glycerol + ATP = sn-glycerol 3-phosphate + ADP + H(+) [RHEA:21644]

Pathway: glycerol degradation via glycerol kinase pathway (polyol metabolism) in Streptomyces wuyuanensis.
